Organism: Streptomyces uncialis. Proteins placed by automatic annotation (unreviewed entries).

Sub-pathway: IMP from 5-formamido-1-(5-phospho-D-ribosyl)imidazole-4-carboxamide
Step 1 of 1: IMP cyclohydrolase (EC 3.5.4.10); phosphoribosylaminoimidazolecarboxamide formyltransferase (EC 2.1.2.3). Genes: purH (AB852_26375, A0A1Q4V247)
  IMP + H2O = 5-formamido-1-(5-phospho-D-ribosyl)imidazole-4-carboxamide [RHEA:18445]
  (6R)-10-formyltetrahydrofolate + 5-amino-1-(5-phospho-beta-D-ribosyl)imidazole-4-carboxamide = 5-formamido-1-(5-phospho-D-ribosyl)imidazole-4-carboxamide + (6S)-5,6,7,8-tetrahydrofolate [RHEA:22192]

Sub-pathway: N(1)-(5-phospho-D-ribosyl)glycinamide from 5-phospho-alpha-D-ribose 1-diphosphate
Step 1 of 2: amidophosphoribosyltransferase (EC 2.4.2.14). Genes: purF (AB852_02315, A0A1Q4VCU3)
  5-phospho-beta-D-ribosylamine + L-glutamate + diphosphate = 5-phospho-alpha-D-ribose 1-diphosphate + L-glutamine + H2O [RHEA:14905]
Step 2 of 2: phosphoribosylamine--glycine ligase (EC 6.3.4.13). Genes: purD (AB852_02220, A0A1Q4VCS4)
  5-phospho-beta-D-ribosylamine + glycine + ATP = N(1)-(5-phospho-beta-D-ribosyl)glycinamide + ADP + phosphate + H(+) [RHEA:17453]

Sub-pathway: N(2)-formyl-N(1)-(5-phospho-D-ribosyl)glycinamide from N(1)-(5-phospho-D-ribosyl)glycinamide (10-formyl THF route)
Step 1 of 1: phosphoribosylglycinamide formyltransferase 1 (EC 2.1.2.2). Genes: purN (AB852_26380, A0A1Q4V1V8)
  N(1)-(5-phospho-beta-D-ribosyl)glycinamide + (6R)-10-formyltetrahydrofolate = N(2)-formyl-N(1)-(5-phospho-beta-D-ribosyl)glycinamide + (6S)-5,6,7,8-tetrahydrofolate + H(+) [RHEA:15053]

Sub-pathway: 5-amino-1-(5-phospho-D-ribosyl)imidazole from N(2)-formyl-N(1)-(5-phospho-D-ribosyl)glycinamide
Step 1 of 2: phosphoribosylformylglycinamidine synthase (EC 6.3.5.3). Genes: purS (AB852_02280, A0A1Q4VCR8), purL (AB852_02290, A0A1Q4VCT3)
  N(2)-formyl-N(1)-(5-phospho-beta-D-ribosyl)glycinamide + L-glutamine + ATP + H2O = 2-formamido-N(1)-(5-O-phospho-beta-D-ribosyl)acetamidine + L-glutamate + ADP + phosphate + H(+) [RHEA:17129]
Step 1 of 2: phosphoribosylformylglycinamidine synthase (EC 6.3.5.3); glutaminase (EC 3.5.1.2). Genes: purQ (AB852_02285, A0A1Q4VCQ5)
  N(2)-formyl-N(1)-(5-phospho-beta-D-ribosyl)glycinamide + L-glutamine + ATP + H2O = 2-formamido-N(1)-(5-O-phospho-beta-D-ribosyl)acetamidine + L-glutamate + ADP + phosphate + H(+) [RHEA:17129]
  L-glutamine + H2O = L-glutamate + NH4(+) [RHEA:15889]
Step 2 of 2: phosphoribosylformylglycinamidine cyclo-ligase (EC 6.3.3.1). Genes: purM (AB852_02320, A0A1Q4VCZ4)
  2-formamido-N(1)-(5-O-phospho-beta-D-ribosyl)acetamidine + ATP = 5-amino-1-(5-phospho-beta-D-ribosyl)imidazole + ADP + phosphate + H(+) [RHEA:23032]

Sub-pathway: 5-amino-1-(5-phospho-D-ribosyl)imidazole-4-carboxylate from 5-amino-1-(5-phospho-D-ribosyl)imidazole (N5-CAIR route)
Step 1 of 2: 5-(carboxyamino)imidazole ribonucleotide synthase (EC 6.3.4.18). Genes: purK (AB852_05020, A0A1Q4VE16)
  5-amino-1-(5-phospho-beta-D-ribosyl)imidazole + hydrogencarbonate + ATP = 5-carboxyamino-1-(5-phospho-D-ribosyl)imidazole + ADP + phosphate + 2 H(+) [RHEA:19317]
Step 2 of 2: 5-(carboxyamino)imidazole ribonucleotide mutase (EC 5.4.99.18). Genes: purE (AB852_05015, A0A1Q4VG12)
  5-carboxyamino-1-(5-phospho-D-ribosyl)imidazole + H(+) = 5-amino-1-(5-phospho-D-ribosyl)imidazole-4-carboxylate [RHEA:13193]

Sub-pathway: 5-amino-1-(5-phospho-D-ribosyl)imidazole-4-carboxamide from 5-amino-1-(5-phospho-D-ribosyl)imidazole-4-carboxylate
Step 1 of 2: phosphoribosylaminoimidazolesuccinocarboxamide synthase (EC 6.3.2.6). Genes: purC (AB852_02235, A0A1Q4VCZ1)
  5-amino-1-(5-phospho-D-ribosyl)imidazole-4-carboxylate + L-aspartate + ATP = (2S)-2-[5-amino-1-(5-phospho-beta-D-ribosyl)imidazole-4-carboxamido]succinate + ADP + phosphate + 2 H(+) [RHEA:22628]
Step 2 of 2: adenylosuccinate lyase (EC 4.3.2.2). Genes: AB852_33995 (A0A1Q4UYK2)
  N(6)-(1,2-dicarboxyethyl)-AMP = fumarate + AMP [RHEA:16853]
  (2S)-2-[5-amino-1-(5-phospho-beta-D-ribosyl)imidazole-4-carboxamido]succinate = 5-amino-1-(5-phospho-beta-D-ribosyl)imidazole-4-carboxamide + fumarate [RHEA:23920]
Step 2 of 2: adenylosuccinate lyase (EC 4.3.2.2). Genes: AB852_06155 (A0A1Q4VEK4)
  (2S)-2-[5-amino-1-(5-phospho-beta-D-ribosyl)imidazole-4-carboxamido]succinate = 5-amino-1-(5-phospho-beta-D-ribosyl)imidazole-4-carboxamide + fumarate [RHEA:23920]
  N(6)-(1,2-dicarboxyethyl)-AMP = fumarate + AMP [RHEA:16853]

Sub-pathway: formate from 10-formyl-5,6,7,8-tetrahydrofolate
Step 1 of 1: formyltetrahydrofolate deformylase (EC 3.5.1.10). Genes: purU (AB852_03950, A0A1Q4VFV5)
  (6R)-10-formyltetrahydrofolate + H2O = (6S)-5,6,7,8-tetrahydrofolate + formate + H(+) [RHEA:19833]

Pathway: IMP biosynthesis via de novo pathway (purine metabolism) in Streptomyces uncialis.
